Siroheme biosynthesis in Desulfosporosinus orientis DSM 765

Class: Porphyrin-containing compound metabolism. Proteins placed by automatic annotation (unreviewed entries).

Sub-pathway: sirohydrochlorin from precorrin-2
Step 1 of 1: precorrin-2 dehydrogenase (EC 1.3.1.76). Genes: Desor_1307 (G7W5N1)
  precorrin-2 + NAD(+) = sirohydrochlorin + NADH + 2 H(+) [RHEA:15613]
